Organism: Cenchrus purpureus
Source: MapMan bin assignment (PLAZA 5.0)

Genes assigned to this bin (7):
GWHGAORA051669, GWHGAORA033805, GWHGAORA014595, GWHGAORA065138, GWHGAORA034664, GWHGAORA041140, GWHGAORA034684

MapMan bin: Phytohormone action > auxin > transport > polar auxin transport > regulatory kinase (PINOID)
Identifier: 11.2.4.1.2
Parent bin: Phytohormone action > auxin > transport > polar auxin transport
